Organism: Dinghuibacter silviterrae. Proteins placed by automatic annotation (unreviewed entries).

Sub-pathway: IMP from 5-formamido-1-(5-phospho-D-ribosyl)imidazole-4-carboxamide
Step 1 of 1: IMP cyclohydrolase (EC 3.5.4.10); phosphoribosylaminoimidazolecarboxamide formyltransferase (EC 2.1.2.3). Genes: purH (EDB95_0503, A0A4R8DNB0)
  IMP + H2O = 5-formamido-1-(5-phospho-D-ribosyl)imidazole-4-carboxamide [RHEA:18445]
  (6R)-10-formyltetrahydrofolate + 5-amino-1-(5-phospho-beta-D-ribosyl)imidazole-4-carboxamide = 5-formamido-1-(5-phospho-D-ribosyl)imidazole-4-carboxamide + (6S)-5,6,7,8-tetrahydrofolate [RHEA:22192]

Sub-pathway: N(1)-(5-phospho-D-ribosyl)glycinamide from 5-phospho-alpha-D-ribose 1-diphosphate
Step 2 of 2: phosphoribosylamine--glycine ligase (EC 6.3.4.13). Genes: purD (EDB95_1128, A0A4R8DSH7)
  5-phospho-beta-D-ribosylamine + glycine + ATP = N(1)-(5-phospho-beta-D-ribosyl)glycinamide + ADP + phosphate + H(+) [RHEA:17453]

Sub-pathway: N(2)-formyl-N(1)-(5-phospho-D-ribosyl)glycinamide from N(1)-(5-phospho-D-ribosyl)glycinamide (10-formyl THF route)
Step 1 of 1: phosphoribosylglycinamide formyltransferase 1 (EC 2.1.2.2). Genes: EDB95_0662 (A0A4V6Q9Y5)
  N(1)-(5-phospho-beta-D-ribosyl)glycinamide + (6R)-10-formyltetrahydrofolate = N(2)-formyl-N(1)-(5-phospho-beta-D-ribosyl)glycinamide + (6S)-5,6,7,8-tetrahydrofolate + H(+) [RHEA:15053]

Sub-pathway: 5-amino-1-(5-phospho-D-ribosyl)imidazole from N(2)-formyl-N(1)-(5-phospho-D-ribosyl)glycinamide
Step 1 of 2: phosphoribosylformylglycinamidine synthase (EC 6.3.5.3). Genes: purS (EDB95_1453, A0A4R8DR39), purL (EDB95_1682, A0A4R8DS35)
  N(2)-formyl-N(1)-(5-phospho-beta-D-ribosyl)glycinamide + L-glutamine + ATP + H2O = 2-formamido-N(1)-(5-O-phospho-beta-D-ribosyl)acetamidine + L-glutamate + ADP + phosphate + H(+) [RHEA:17129]
Step 1 of 2: phosphoribosylformylglycinamidine synthase (EC 6.3.5.3); glutaminase (EC 3.5.1.2). Genes: purQ (EDB95_1290, A0A4R8DSZ2)
  N(2)-formyl-N(1)-(5-phospho-beta-D-ribosyl)glycinamide + L-glutamine + ATP + H2O = 2-formamido-N(1)-(5-O-phospho-beta-D-ribosyl)acetamidine + L-glutamate + ADP + phosphate + H(+) [RHEA:17129]
  L-glutamine + H2O = L-glutamate + NH4(+) [RHEA:15889]
Step 2 of 2: phosphoribosylformylglycinamidine cyclo-ligase (EC 6.3.3.1). Genes: EDB95_2691 (A0A4R8DTM1)
  2-formamido-N(1)-(5-O-phospho-beta-D-ribosyl)acetamidine + ATP = 5-amino-1-(5-phospho-beta-D-ribosyl)imidazole + ADP + phosphate + H(+) [RHEA:23032]

Sub-pathway: 5-amino-1-(5-phospho-D-ribosyl)imidazole-4-carboxylate from 5-amino-1-(5-phospho-D-ribosyl)imidazole (N5-CAIR route)
Step 1 of 2: 5-(carboxyamino)imidazole ribonucleotide synthase (EC 6.3.4.18). Genes: purK (EDB95_2121, A0A4R8DSA7)
  5-amino-1-(5-phospho-beta-D-ribosyl)imidazole + hydrogencarbonate + ATP = 5-carboxyamino-1-(5-phospho-D-ribosyl)imidazole + ADP + phosphate + 2 H(+) [RHEA:19317]
Step 2 of 2: 5-(carboxyamino)imidazole ribonucleotide mutase (EC 5.4.99.18). Genes: purE (EDB95_2117, A0A4R8DT69)
  5-carboxyamino-1-(5-phospho-D-ribosyl)imidazole + H(+) = 5-amino-1-(5-phospho-D-ribosyl)imidazole-4-carboxylate [RHEA:13193]

Sub-pathway: 5-amino-1-(5-phospho-D-ribosyl)imidazole-4-carboxamide from 5-amino-1-(5-phospho-D-ribosyl)imidazole-4-carboxylate
Step 1 of 2: phosphoribosylaminoimidazolesuccinocarboxamide synthase (EC 6.3.2.6). Genes: purC (EDB95_3320, A0A4R8DXJ2)
  5-amino-1-(5-phospho-D-ribosyl)imidazole-4-carboxylate + L-aspartate + ATP = (2S)-2-[5-amino-1-(5-phospho-beta-D-ribosyl)imidazole-4-carboxamido]succinate + ADP + phosphate + 2 H(+) [RHEA:22628]
Step 2 of 2: adenylosuccinate lyase (EC 4.3.2.2). Genes: EDB95_4468 (A0A4R8DHC4)
  N(6)-(1,2-dicarboxyethyl)-AMP = fumarate + AMP [RHEA:16853]
  (2S)-2-[5-amino-1-(5-phospho-beta-D-ribosyl)imidazole-4-carboxamido]succinate = 5-amino-1-(5-phospho-beta-D-ribosyl)imidazole-4-carboxamide + fumarate [RHEA:23920]

Sub-pathway: formate from 10-formyl-5,6,7,8-tetrahydrofolate
Step 1 of 1: formyltetrahydrofolate deformylase (EC 3.5.1.10). Genes: purU (EDB95_2016, A0A4R8DU58)
  (6R)-10-formyltetrahydrofolate + H2O = (6S)-5,6,7,8-tetrahydrofolate + formate + H(+) [RHEA:19833]

Pathway: IMP biosynthesis via de novo pathway (purine metabolism) in Dinghuibacter silviterrae.
